Organism: Eragrostis curvula
Source: MapMan bin assignment (PLAZA 5.0)

Polypeptide (18):
EJB05_03870, EJB05_04336, EJB05_04380, EJB05_05695, EJB05_05723, EJB05_11490, EJB05_23091, EJB05_29792, EJB05_35289, EJB05_35290, EJB05_35639, EJB05_35646, EJB05_37577, EJB05_40135, EJB05_40883, EJB05_43006, EJB05_45294, EJB05_56344

MapMan bin: Phytohormone action > signalling peptides > CRP (cysteine-rich-peptide) category > GASA/GAST-peptide activity
Identifier: 11.10.2.1
Parent bin: Phytohormone action > signalling peptides > CRP (cysteine-rich-peptide) category
Child terms with annotated genes: Phytohormone action > signalling peptides > CRP (cysteine-rich-peptide) category > GASA/GAST-peptide activity > GASA-precursor polypeptide (18)
